Organism: Erigeron canadensis
Source: MapMan bin assignment (PLAZA 5.0)

Genes assigned to this bin (3):
- ECA232G0146
- ECA236G1340
- ECA240G3165

MapMan bin: Cell wall organisation > lignin > monolignol biosynthesis > cinnamyl-alcohol dehydrogenase
Identifier: 21.6.1.8
Parent bin: Cell wall organisation > lignin > monolignol biosynthesis
